A KEGG organism pathway
Organism: Treponema succinifaciens (Prokaryotes > Bacteria > Spirochaetota > Treponema)
The steps and any description are KEGG's general ones. This genome's genes are matched to them by orthology.

## Reactions
- Nicotinate D-ribonucleotide <=> Deamino-NAD+. ATP + Nicotinate D-ribonucleotide <=> Diphosphate + Deamino-NAD+ (R03005, EC 2.7.7.18). Catalysed by nicotinate-nucleotide adenylyltransferase: Tresu_0895.
- Deamino-NAD+ => NAD+. ATP + Deamino-NAD+ + L-Glutamine + H2O <=> AMP + Diphosphate + NAD+ + L-Glutamate (R00257, EC 6.3.5.1). Catalysed by NAD+ synthase (glutamine-hydrolysing): Tresu_1801.
- Nicotinate D-ribonucleotide <=> Nicotinate. Nicotinate D-ribonucleotide + Diphosphate + ADP + Orthophosphate <=> Nicotinate + 5-Phospho-alpha-D-ribose 1-diphosphate + ATP + H2O + H+ (R01724, EC 6.3.4.21). Catalysed by nicotinate phosphoribosyltransferase: Tresu_1042.
- Nicotinate D-ribonucleotide => Nicotinate D-ribonucleoside. Nicotinate D-ribonucleotide + H2O <=> Nicotinate D-ribonucleoside + Orthophosphate (R03346, EC 3.1.3.5). Catalysed by 5'/3'-nucleotidase: Tresu_1070.
- Nicotinate D-ribonucleoside <=> Nicotinate. Nicotinate D-ribonucleoside + Orthophosphate <=> Nicotinate + alpha-D-Ribose 1-phosphate + H+ (R02295, EC 2.4.2.1). Catalysed by purine-nucleoside phosphorylase: Tresu_1848.
- Deamino-NAD+ => Nicotinate D-ribonucleotide. Deamino-NAD+ + H2O <=> AMP + Nicotinate D-ribonucleotide (R03004, EC 3.6.1.22). Catalysed by NAD+ diphosphatase: Tresu_0640.
- NAD+ => Nicotinamide D-ribonucleotide. NAD+ + H2O <=> AMP + Nicotinamide D-ribonucleotide (R00103, EC 3.6.1.22). Catalysed by NAD+ diphosphatase: Tresu_0640.
- Nicotinamide D-ribonucleotide <=> NAD+. ATP + Nicotinamide D-ribonucleotide <=> Diphosphate + NAD+ (R00137, EC 2.7.7.18). Catalysed by nicotinate-nucleotide adenylyltransferase: Tresu_0895.
- NAD+ => NADP+. ATP + NAD+ <=> ADP + NADP+ (R00104, EC 2.7.1.23). Catalysed by NAD+ kinase: Tresu_1832.
- NAD+ => Nicotinamide. NAD+ + Histone N6-acetyl-L-lysine + H2O <=> Nicotinamide + Histone-L-lysine + O-Acetyl-ADP-ribose + H+ (R10633, EC 2.3.1.286). Catalysed by NAD-dependent protein deacetylase/lipoamidase: Tresu_0119.
- NAD+ => Nicotinamide. NAD+ + Protein N6-acetyl-L-lysine + H2O <=> Nicotinamide + Protein lysine + O-Acetyl-ADP-ribose + H+ (R10634, EC 2.3.1.286). Catalysed by NAD-dependent protein deacetylase/lipoamidase: Tresu_0119.
- Nicotinamide D-ribonucleotide => Nicotinamide-beta-riboside. Nicotinamide D-ribonucleotide + H2O <=> Nicotinamide-beta-riboside + Orthophosphate (R02323, EC 3.1.3.5). Catalysed by 5'/3'-nucleotidase: Tresu_1070.
- Nicotinamide-beta-riboside <=> Nicotinamide. Nicotinamide-beta-riboside + Orthophosphate <=> Nicotinamide + alpha-D-Ribose 1-phosphate (R02294, EC 2.4.2.1). Catalysed by purine-nucleoside phosphorylase: Tresu_1848.

Name of this pathway: Nicotinate and nicotinamide metabolism - Treponema succinifaciens
KEGG pathway tsu00760
Class: Metabolism > Metabolism of cofactors and vitamins
